# Folate transport and metabolism - Sellimonas catena
KEGG pathway scaz04981
Organism: Sellimonas catena (Prokaryotes > Bacteria > Clostridia > Sellimonas)
Derived from the reference map by orthology, which does not show that the pathway is active here.
Only part of this genome's gene assignments is listed here.
Class: Organismal Systems > Digestive system

[Genes]
thyA (ACI3DN_12225): thymidylate synthase [K00560; EC 2.1.1.45]
glyA (ACI3DN_07690): glycine hydroxymethyltransferase [K00600; EC 2.1.2.1]
glyA (ACI3DN_15350): glycine hydroxymethyltransferase [K00600; EC 2.1.2.1]
